Organism: Homo sapiens

Components:
- PDCL2 (Phosducin-like protein 2, UniProt Q8N4E4)
- ACTRT1 (Actin-related protein T1, UniProt Q8TDG2)
- ACTRT3 (Actin-related protein T3, UniProt Q9BYD9)
- PDCL3 (Phosducin-like protein 3, UniProt Q9H2J4)

hu.MAP: huMAP3_09320.1
Evidence: machine learning method evidence used in automatic assertion (ECO:0008004)

Complex: Predicted complex ACTRT1-ACTRT3-PDCL2-PDCL3
Complex Portal accession: CPX-15974